MapMan bin: RNA processing > organelle machinery > RNA homeostasis > plastidial mRNA stabilisation > ribonucleoprotein (CP33a)
Species: Cucumis sativus
Database: MapMan bin assignment (MapMan store resource 536)
Identifier: 16.6.3.3.3
Parent bin: RNA processing > organelle machinery > RNA homeostasis > plastidial mRNA stabilisation

Genes assigned to this bin (1):
- csav3_3g038090
